LPS O-antigen biosynthesis in Legionella drancourtii LLAP12

Class: Bacterial outer membrane biogenesis. Proteins placed by automatic annotation (unreviewed entries).

Member: dTDP-4-dehydrorhamnose reductase (EC 1.1.1.133). Genes: LDG_8735 (G9ETU9)
  dTDP-beta-L-rhamnose + NADP(+) = dTDP-4-dehydro-beta-L-rhamnose + NADPH + H(+) [RHEA:21796]
